DTTP biosynthesis in Aliidiomarina soli

Class: Pyrimidine metabolism. Proteins placed by automatic annotation (unreviewed entries).

Member: thymidylate synthase (EC 2.1.1.45). Genes: thyA (CWE14_14475, A0A432WC71)
  dUMP + (6R)-5,10-methylene-5,6,7,8-tetrahydrofolate = 7,8-dihydrofolate + dTMP [RHEA:12104]
